alpha-Linolenic acid metabolism - Burkholderia humptydooensis FDAARGOS_899
KEGG pathway bhg00592
Organism: Burkholderia humptydooensis FDAARGOS_899 (Prokaryotes > Bacteria > Betaproteobacteria > Burkholderia)
Derived from the reference map by orthology, which does not show that the pathway is active here.
Class: Metabolism > Lipid metabolism

Reactions
3-Oxo-OPC8-CoA => OPC6-CoA. OPC6-CoA + Acetyl-CoA <=> CoA + 3-Oxo-OPC8-CoA (R07891, EC 2.3.1.16). Catalysed by acetyl-CoA acyltransferase: I6G56_04440, I6G56_12450.
3-Oxo-OPC6-CoA => OPC4-CoA. OPC4-CoA + Acetyl-CoA <=> CoA + 3-Oxo-OPC6-CoA (R07895, EC 2.3.1.16). Catalysed by acetyl-CoA acyltransferase: I6G56_04440, I6G56_12450.
3-Oxo-OPC4-CoA => (+)-7-Isojasmonic acid CoA. (+)-7-Isojasmonic acid CoA + Acetyl-CoA <=> CoA + 3-Oxo-OPC4-CoA (R07899, EC 2.3.1.16). Catalysed by acetyl-CoA acyltransferase: I6G56_04440, I6G56_12450.
